Organism: Homo sapiens

Predicted complexes listed under this subunit:
1. NUDC, [this subunit] [hu.MAP]
2. KIF23, SHCBP1, [this subunit] [hu.MAP3]
3. ERC2, ERC1, RNF10, [this subunit] [hu.MAP]
4. NRAS, RNASEH2B, SPATS2, [this subunit] [Havugimana2012]

Subunit: CD2AP